Tyrosine Biosynthesis (PW327647)

Organism: Pseudoflavonifractor capillosus ATCC 29799
Category: Metabolic
Propagated by homology from PW000806

Description
Tyrosine is one of the amino acid used in protein synthesis. The tyrosine biosynthesis pathways is connected with the chorismate biosynthesis pathway. Chorismate biosynthesis produce the chorismate, which can further be converted to prephenate by T-protein. Combined with cofactor, NAD, prephenate has been further converted to 4-Hydroxyphenylpyruvic acid by T-protein with generated NADH and carbon dioxide. Tyrosine aminotransferase catalyzes 4-Hydroxyphenylpyruvic acid to tyrosine, and also converts glutamic acid to oxoglutaric acid. Tyrosine will be further catalyzed into various molecules such as 2-iminoacetate, p-Cresol, 5'Deoxyadenosine and L-Methionine; or it will be exported from cell via the lysine exporter.

Proteins
Bifunctional chorismate mutase/prephenate dehydratase

Genes in the diagram
BACCAP_02913

Compounds and other labels in the diagram
2-iminoacetate; 4-Hydroxyphenylpyruvic acid; 5'-Deoxyadenosine; Carbon dioxide; Chorismate; Hydrogen Ion; L-Glutamic acid; L-Methionine; L-Tyrosine; NAD; NADH; NADP; NADPH; O-Phosphotyrosine; Oxoglutaric acid; p-Cresol; Phosphate; Prephenate; Protein; S-Adenosylmethionine; Water